Organism: Capsicum annuum
Source: MapMan bin assignment (PLAZA 5.0)

Inositol synthase (3):
CAN.G351.17 CAN.G502.9 CAN.G978.6

Inositol glucuronosyltransferase (3):
CAN.G1465.5, CAN.G1609.2, CAN.G224.3

N-acetylglucosamine transferase (2):
CAN.G135.48 CAN.G1891.11

MapMan bin: Lipid metabolism > sphingolipid biosynthesis > glycosylinositol phosphorylceramide (GIPC) biosynthesis
Identifier: 5.4.14
Parent bin: Lipid metabolism > sphingolipid biosynthesis
Child terms with annotated genes: Lipid metabolism > sphingolipid biosynthesis > glycosylinositol phosphorylceramide (GIPC) biosynthesis > inositol phosphorylceramide synthase (IPCS) (3); Lipid metabolism > sphingolipid biosynthesis > glycosylinositol phosphorylceramide (GIPC) biosynthesis > inositol phosphorylceramide glucuronosyltransferase (IPUT1) (3); Lipid metabolism > sphingolipid biosynthesis > glycosylinositol phosphorylceramide (GIPC) biosynthesis > GIPC N-acetylglucosamine transferase (GINT1) (2)
